Tyrosine metabolism - Pseudomonas izuensis
KEGG pathway piz00350
Organism: Pseudomonas izuensis (Prokaryotes > Bacteria > other Gammaproteobacteria > Pseudomonas)
The steps and any description are KEGG's general ones. This genome's genes are matched to them by orthology.
Class: Metabolism > Amino acid metabolism

## Tyrosine degradation, tyrosine => homogentisate (module M00044, complete in this genome)
Step 1: L-Tyrosine <=> 3-(4-Hydroxyphenyl)pyruvate. L-Tyrosine + 2-Oxoglutarate <=> 3-(4-Hydroxyphenyl)pyruvate + L-Glutamate (R00734, EC 2.6.1.1, 2.6.1.57, 2.6.1.9). Catalysed by aspartate aminotransferase: LAB08_R18700, LAB08_R18920, LAB08_R29180; aspartate aminotransferase: LAB08_R46400; histidinol-phosphate aminotransferase: LAB08_R07970, LAB08_R14970; aromatic-amino-acid transaminase: LAB08_R17740.
Step 2: 3-(4-Hydroxyphenyl)pyruvate => Homogentisate. 3-(4-Hydroxyphenyl)pyruvate + Oxygen <=> Homogentisate + CO2 (R02521, EC 1.13.11.27). Catalysed by 4-hydroxyphenylpyruvate dioxygenase: hppD (LAB08_R26750).
Step 3: Homogentisate => 4-Maleylacetoacetate. Homogentisate + Oxygen <=> 4-Maleylacetoacetate (R02519, EC 1.13.11.5). Catalysed by homogentisate 1,2-dioxygenase: LAB08_R08280.
Step 4: 4-Maleylacetoacetate <=> 4-Fumarylacetoacetate (R03181, EC 5.2.1.2). Catalysed by maleylacetoacetate isomerase: maiA (LAB08_R08300), maiA (LAB08_R28890).
Step 5: 4-Fumarylacetoacetate => Acetoacetate + Fumarate. Acetoacetate + Fumarate <=> 4-Fumarylacetoacetate + H2O (R01364, EC 3.7.1.2). Catalysed by fumarylacetoacetase: fahA (LAB08_R08290).

## Further reactions
- 5-Carboxymethyl-2-hydroxymuconate <=> 5-Carboxy-2-oxohept-3-enedioate (R04379, EC 5.3.3.10). Catalysed by 5-carboxymethyl-2-hydroxymuconate isomerase: LAB08_R12950.
- 3,4-Dihydroxyphenylacetaldehyde => 3,4-Dihydroxyphenylacetate. 3,4-Dihydroxyphenylacetaldehyde + NAD+ + H2O <=> 3,4-Dihydroxyphenylacetate + NADH + H+ (R03300, EC 1.2.1.39). Catalysed by phenylacetaldehyde dehydrogenase: LAB08_R21130, LAB08_R21680, LAB08_R38900, LAB08_R42360.
- Tyramine => 4-Hydroxyphenylacetaldehyde. Tyramine + H2O + Oxygen <=> 4-Hydroxyphenylacetaldehyde + Ammonia + Hydrogen peroxide (R02382, EC 1.4.3.21, 1.4.3.4). Catalysed by monoamine oxidase: LAB08_R56770; primary-amine oxidase: tynA (LAB08_R41640).
- 4-Hydroxyphenylacetaldehyde <=> 4-Hydroxyphenylacetate. 4-Hydroxyphenylacetaldehyde + NAD+ + H2O <=> 4-Hydroxyphenylacetate + NADH + H+ (R02695, EC 1.2.1.39). Catalysed by phenylacetaldehyde dehydrogenase: LAB08_R21130, LAB08_R21680, LAB08_R38900, LAB08_R42360.
- 2,5-Dihydroxybenzoate => Maleylpyruvate. 2,5-Dihydroxybenzoate + Oxygen <=> Maleylpyruvate (R02656, EC 1.13.11.4). Catalysed by gentisate 1,2-dioxygenase: gtdA (LAB08_R28860).
- 3-Fumarylpyruvate => Pyruvate + Fumarate. 3-Fumarylpyruvate + H2O <=> Fumarate + Pyruvate (R01085, EC 3.7.1.20). Catalysed by fumarylpyruvate hydrolase: LAB08_R28870.
- 4-Hydroxyphenylacetate => 3,4-Dihydroxyphenylacetate. 4-Hydroxyphenylacetate + Oxygen + NADH + H+ <=> 3,4-Dihydroxyphenylacetate + NAD+ + H2O (R02698, EC 1.14.14.9). Catalysed by flavin reductase (NADH): hpaC (LAB08_R21010).
- Succinate semialdehyde => Succinate. Succinate semialdehyde + NAD+ + H2O <=> Succinate + NADH + H+ (R00713, EC 1.2.1.16). Catalysed by succinate-semialdehyde dehydrogenase / glutarate-semialdehyde dehydrogenase: gabD (LAB08_R01770), LAB08_R21290, LAB08_R38240.
- Succinate semialdehyde => Succinate. Succinate semialdehyde + NADP+ + H2O <=> Succinate + NADPH + H+ (R00714, EC 1.2.1.16, 1.2.1.79). Catalysed by succinate-semialdehyde dehydrogenase / glutarate-semialdehyde dehydrogenase: gabD, LAB08_R21290, LAB08_R38240.
- Dopamine => 3,4-Dihydroxyphenylacetaldehyde. Dopamine + H2O + Oxygen <=> 3,4-Dihydroxyphenylacetaldehyde + Ammonia + Hydrogen peroxide (R04300, EC 1.4.3.21, 1.4.3.4). Catalysed by monoamine oxidase: LAB08_R56770; primary-amine oxidase: tynA.
- 3-Methoxytyramine => 3-Methoxy-4-hydroxyphenylacetaldehyde. 3-Methoxytyramine + H2O + Oxygen <=> 3-Methoxy-4-hydroxyphenylacetaldehyde + Hydrogen peroxide + Ammonia (R04890, EC 1.4.3.4). Catalysed by monoamine oxidase: LAB08_R56770.
- L-Noradrenaline => 3,4-Dihydroxymandelaldehyde. L-Noradrenaline + H2O + Oxygen <=> 3,4-Dihydroxymandelaldehyde + Ammonia + Hydrogen peroxide (R02532, EC 1.4.3.4). Catalysed by monoamine oxidase: LAB08_R56770.
- L-Normetanephrine => 3-Methoxy-4-hydroxyphenylglycolaldehyde. L-Normetanephrine + H2O + Oxygen <=> 3-Methoxy-4-hydroxyphenylglycolaldehyde + Ammonia + Hydrogen peroxide (R04893, EC 1.4.3.4). Catalysed by monoamine oxidase: LAB08_R56770.
- L-Adrenaline => 3,4-Dihydroxymandelaldehyde. L-Adrenaline + H2O + Oxygen <=> 3,4-Dihydroxymandelaldehyde + Methylamine + Hydrogen peroxide (R02919, EC 1.4.3.4). Catalysed by monoamine oxidase: LAB08_R56770.
- L-Metanephrine => 3-Methoxy-4-hydroxyphenylglycolaldehyde. L-Metanephrine + H2O + Oxygen <=> 3-Methoxy-4-hydroxyphenylglycolaldehyde + Hydrogen peroxide + Methylamine (R04894, EC 1.4.3.4). Catalysed by monoamine oxidase: LAB08_R56770.
- 3-Hydroxyphenylacetate => 3,4-Dihydroxyphenylacetate. 3-Hydroxyphenylacetate + Oxygen + NADH + H+ <=> 3,4-Dihydroxyphenylacetate + NAD+ + H2O (R03299, EC 1.14.14.9). Catalysed by flavin reductase (NADH): hpaC.
- 3,4-Dihydroxyphenylethyleneglycol <=> 3,4-Dihydroxymandelaldehyde. 3,4-Dihydroxyphenylethyleneglycol + NAD+ <=> 3,4-Dihydroxymandelaldehyde + NADH + H+ (R04880, EC 1.1.1.1). Catalysed by S-(hydroxymethyl)glutathione dehydrogenase / alcohol dehydrogenase: LAB08_R11080, LAB08_R34970.

## Modules complete in this genome
- Tyrosine degradation, tyrosine => homogentisate (M00044)
